Organism: Solanum lycopersicum
Source: MapMan bin assignment (MapMan store resource 539)

Genes assigned to this bin (1):
- LOC544064 (nucleolin-like)

MapMan bin: Protein biosynthesis > ribosome biogenesis > rRNA biosynthesis > rRNA transcription > regulatory protein (NCL)
Identifier: 17.1.1.1.1
Parent bin: Protein biosynthesis > ribosome biogenesis > rRNA biosynthesis > rRNA transcription
